Pathway: Cornified envelope formation - Sciurus carolinensis (gray squirrel)
KEGG pathway ncar04382
Organism: Sciurus carolinensis (gray squirrel) (Eukaryotes > Animals > Mammals > Rodents)
Genes are placed on KEGG's reference pathway by orthology. The organism may not use every step.
Class: Organismal Systems > Development and regeneration

Interactions and regulation (reference wiring, genes placed by orthology):
Key: -> activation, -| inhibition, => induced expression, =| repressed expression, --- binding, -+- dissociation, ..> indirect effect, -/- lost interaction, ... state change.
Ultra-long-chain omega-hydroxy fatty acid --- the complex of Krt7 group (Krt7, Krt84, Krt82, Krt3, Krt71, Krt2, Krt79, Krt4, Krt74, Krt5, Krt8, Krt1, Krt80, Krt78, 124982214 [KRT2], 124982360 [KRT2], 124982361 [KRT2], 124982387 [KRT2], 124982393 [KRT2], 124982483 [KRT2], 124982521 [KRT2], 124982526 [KRT2], 124982559 [KRT2], 124982890 [KRT2], 124983191 [KRT2], 124983763 [KRT2], 124983764 [KRT2], 124983765 [KRT2]) + Dsg1 group (Dsg1, Dsg2, Dsg3, Dsg4)

Genes:
Sptlc1 (124965682): serine palmitoyltransferase 1 [K00654; EC 2.3.1.50]
Sptlc2 (124976634): serine palmitoyltransferase 2 [K00654; EC 2.3.1.50]
Sptlc3 (124977827): serine palmitoyltransferase 3 [K00654; EC 2.3.1.50]
Ugcg (124964871): ceramide glucosyltransferase [K00720; EC 2.4.1.80]
Gba1 (124977815): lysosomal acid glucosylceramidase [K01201; EC 3.2.1.45]
Furin (124975998): furin [K01349; EC 3.4.21.75]
Capn1 (124958508): LOW QUALITY PROTEIN: calpain-1 catalytic subunit-like [K01367; EC 3.4.22.52]
Blmh (124981251): bleomycin hydrolase [K01372; EC 3.4.22.40]
Padi2 (124991873): protein-arginine deiminase type-2 [K01481; EC 3.5.3.15]
Padi3 (124992617): protein-arginine deiminase type-3 isoform X1 [K01481; EC 3.5.3.15]
Padi1 (124992622): protein-arginine deiminase type-1-like [K01481; EC 3.5.3.15]
Padi6 (124994950): protein-arginine deiminase type-6-like [K01481; EC 3.5.3.15]
Hal (124983161): histidine ammonia-lyase [K01745; EC 4.3.1.3]
Ppp2r1b (124958287): serine/threonine-protein phosphatase 2A 65 kDa regulatory subunit A beta isoform isoform X1 [K03456]
Ppp2r1a (124967003): serine/threonine-protein phosphatase 2A 65 kDa regulatory subunit A alpha isoform [K03456]
Ppp2r2a (124982397): serine/threonine-protein phosphatase 2A 55 kDa regulatory subunit B alpha isoform isoform X1 [K04354]
Ppp2r2d (124984746): serine/threonine-protein phosphatase 2A 55 kDa regulatory subunit B delta isoform isoform X1 [K04354]
Ppp2r2b (124986762): serine/threonine-protein phosphatase 2A 55 kDa regulatory subunit B beta isoform isoform X1 [K04354]
Ppp2r2c (124994837): serine/threonine-protein phosphatase 2A 55 kDa regulatory subunit B gamma isoform isoform X1 [K04354]
Ppp2cb (124983945): serine/threonine-protein phosphatase 2A catalytic subunit beta isoform [K04382; EC 3.1.3.16]
Ppp2ca (124987135): serine/threonine-protein phosphatase 2A catalytic subunit alpha isoform [K04382; EC 3.1.3.16]
Casp14 (124968808): caspase-14-like [K04401; EC 3.4.22.-]
Kdsr (124965526): 3-ketodihydrosphingosine reductase [K04708; EC 1.1.1.102]
Tgm1 (124976979): protein-glutamine gamma-glutamyltransferase K [K05619; EC 2.3.2.13]
Tgm3 (124977264): protein-glutamine gamma-glutamyltransferase E-like [K05620; EC 2.3.2.13]
Tgm5 (124977069): LOW QUALITY PROTEIN: protein-glutamine gamma-glutamyltransferase 5-like [K05622; EC 2.3.2.13]
Abca12 (124981321): ATP-binding cassette, subfamily A (ABC1), member 12 [K05646]
Tjp1 (124975977): tight junction protein 1 [K05701]
Cldn25 (124958071): putative claudin-25 [K06087]
Cldn19 (124961321): claudin-19 [K06087]
Cldn6 (124970096): claudin-6 isoform X1 [K06087]
Cldn9 (124970098): claudin-9 [K06087]
Cldn3 (124970156): claudin-3 [K06087]
Cldn4 (124970343): claudin-4 [K06087]
Cldn15 (124970511): claudin-15 isoform X1 [K06087]
Cldn2 (124971326): claudin-2 [K06087]
Cldn34 (124973561): claudin-34-like [K06087]
Cldn7 (124979596): claudin-7 [K06087]
124981916: putative claudin-24 [K06087]
Cldn22 (124983086): claudin-22-like [K06087]
Cldn23 (124983153): claudin-23 [K06087]
Cldn10 (124984601): claudin-10 isoform X1 [K06087]
Cldn20 (124988159): claudin-20-like [K06087]
Cldn12 (124990694): claudin-12 [K06087]
Cldn5 (124990896): claudin-5 [K06087]
Cldn18 (124992371): claudin-18 isoform X1 [K06087]
Cldn1 (124993128): claudin-1 [K06087]
Cldn16 (124993130): claudin-16 [K06087]
Cldn14 (124993193): claudin-14 [K06087]
Cldn8 (124993270): claudin-8 [K06087]
Cldn17 (124993271): claudin-17 [K06087]
Cldn11 (124993420): claudin-11 [K06087]
Ocln (124987484): occludin [K06088]
Col4a5 (124971912): LOW QUALITY PROTEIN: collagen alpha-5(IV) chain-like [K06237]
Col4a6 (124971964): collagen alpha-6(IV) chain-like [K06237]
Col4a4 (124980724): collagen alpha-4(IV) chain-like [K06237]
Col4a3 (124980725): LOW QUALITY PROTEIN: collagen alpha-3(IV) chain-like [K06237]
Col4a2 (124984841): collagen alpha-2(IV) chain [K06237]
Col4a1 (124984842): collagen alpha-1(IV) chain [K06237]
Lamb3 (124962035): laminin, beta 3 [K06244]
Lamc2 (124962178): laminin, gamma 2 [K06246]
Itga6 (124979839): integrin alpha-6 isoform X1 [K06485]
Itgb4 (124979923): integrin beta-4 isoform X1 [K06525]
Dsg1 (124965568): desmoglein 1 [K07596]
Dsg2 (124965252): desmoglein 2 [K07597]
Dsg3 (124965253): desmoglein 3 [K07598]
Dsg4 (124965679): desmoglein 4 [K07599]
Dsc1 (124965759): desmocollin 1 [K07600]
Col17a1 (124985252): collagen type XVII alpha [K07603]
Krt23 (124978935): keratin, type I cytoskeletal 23-like [K07604]
Krt40 (124979270): keratin, type I cytoskeletal 40-like [K07604]
Krt39 (124979271): LOW QUALITY PROTEIN: keratin, type I cytoskeletal 39-like [K07604]
Krt26 (124979273): keratin, type I cytoskeletal 26-like [K07604]
124979646: keratin, type I cuticular Ha4 [K07604]
124979647: keratin, type I cuticular Ha1 [K07604]
124979648: keratin, type I cuticular Ha3-II [K07604]
124979745: keratin, type I cuticular Ha6 isoform X1 [K07604]
Krt15 (124979808): keratin, type I cytoskeletal 15 [K07604]
124979809: keratin, type I cytoskeletal 19 [K07604]
Krt10 (124979861): keratin, type I cytoskeletal 10 isoform X1 [K07604]
124979862: keratin, type I cytoskeletal 28 [K07604]
124979887: keratin, type I cytoskeletal 16 [K07604]
124979919: keratin, type I cuticular Ha3-I [K07604]
Krt13 (124979924): keratin, type I cytoskeletal 13 [K07604]
Krt27 (124979972): keratin, type I cytoskeletal 27 [K07604]
Krt12 (124979976): keratin, type I cytoskeletal 12 [K07604]
124980052: keratin, type I cytoskeletal 17 [K07604]
124980053: keratin, type I cytoskeletal 42 [K07604]
Krt25 (124980055): keratin, type I cytoskeletal 25 [K07604]
Krt24 (124980101): keratin, type I cytoskeletal 24-like [K07604]
Krt20 (124980679): keratin, type I cytoskeletal 20-like [K07604]
Krt9 (124980829): keratin, type I cytoskeletal 9-like [K07604]
124980884: keratin, type I cytoskeletal 14 [K07604]
Krt18 (124982335): keratin, type I cytoskeletal 18 [K07604]
124990886: LOW QUALITY PROTEIN: keratin, type I cytoskeletal 19-like [K07604]
124982214: keratin, type II cuticular Hb1-like [K07605]
Krt7 (124982215): keratin, type II cytoskeletal 7 [K07605]
Krt84 (124982325): keratin, type II cuticular Hb4-like isoform X1 [K07605]
Krt82 (124982359): keratin, type II cuticular Hb2 [K07605]
124982360: keratin, type II cuticular Hb5 [K07605]
124982361: keratin, type II cuticular Hb3 [K07605]
124982387: keratin, type II cytoskeletal 6A-like [K07605]
124982393: keratin, type II cytoskeletal 6C [K07605]
Krt3 (124982405): keratin, type II cytoskeletal 3-like [K07605]
124982483: keratin, type II cytoskeletal 72 [K07605]
Krt71 (124982484): keratin, type II cytoskeletal 71 [K07605]
Krt2 (124982491): keratin, type II cytoskeletal 2 epidermal-like [K07605]
Krt79 (124982492): keratin, type II cytoskeletal 79 [K07605]
Krt4 (124982493): keratin, type II cytoskeletal 4 [K07605]
Krt74 (124982509): keratin, type II cytoskeletal 74 [K07605]
124982521: keratin, type II cytoskeletal 73 [K07605]
124982526: keratin, type II cuticular Hb1 [K07605]
124982559: keratin, type II cuticular Hb6 isoform X1 [K07605]
Krt5 (124982569): keratin, type II cytoskeletal 5 [K07605]
124982890: keratin, type II cuticular Hb5-like [K07605]
124983191: keratin, type II cytoskeletal 1b-like isoform X1 [K07605]
Krt8 (124983246): keratin, type II cytoskeletal 8 [K07605]
Krt1 (124983445): keratin, type II cytoskeletal 1-like [K07605]
Krt80 (124983660): keratin, type II cytoskeletal 80 isoform X1 [K07605]
124983763: keratin, type II cytoskeletal 6A-like [K07605]
124983764: keratin, type II cytoskeletal 75 [K07605]
124983765: keratin, type II cytoskeletal 5-like [K07605]
Krt78 (124983877): keratin, type II cytoskeletal 78-like isoform X1 [K07605]
Alox12b (124980267): arachidonate 12-lipoxygenase (R-type) [K08021; EC 1.13.11.-]
Prss8 (124970053): prostasin-like [K08664; EC 3.4.21.-]
St14 (124959774): suppressor of tumorigenicity 14 protein homolog [K08670; EC 3.4.21.109]
Pcsk6 (124976653): proprotein convertase subtilisin/kexin type 6 isoform X1 [K08672; EC 3.4.21.-]
Ephx2 (124982494): bifunctional epoxide hydrolase 2-like isoform X1 [K08726; EC 3.3.2.10, 3.1.3.76]
Slc27a4 (124964669): long-chain fatty acid transport protein 4 [K08745; EC 6.2.1.-]
Jup (124980077): LOW QUALITY PROTEIN: junction plakoglobin-like [K10056]
Elovl1 (124983953): elongation of very long chain fatty acids protein 1 isoform X1 [K10247; EC 2.3.1.199]
Elovl4 (124989637): elongation of very long chain fatty acids protein 4 [K10249; EC 2.3.1.199]
Dsp (124988133): desmoplakin isoform X1 [K10381]
Dst (124989715): dystonin [K10382]
Evpl (124980495): envoplakin [K10383]
Flg (124989625): filaggrin [K10384]
Loricrin (124991357): loricrin [K10385]
Ppl (124970334): periplakin [K10386]
Pkp1 (124962084): plakophilin 1 [K10387]
Plec (124980632): plectin [K10388]
124962449: serine/threonine-protein phosphatase 2A regulatory subunit B'' subunit gamma-like [K11583]
Ppp2r3b (124975681): serine/threonine-protein phosphatase 2A regulatory subunit B'' subunit beta isoform X1 [K11583]
Ppp2r3c (124977718): serine/threonine-protein phosphatase 2A regulatory subunit B'' subunit gamma isoform X1 [K11583]
Ppp2r3a (124993238): serine/threonine-protein phosphatase 2A regulatory subunit B'' subunit alpha isoform X1 [K11583]
Ppp2r5b (124958310): serine/threonine-protein phosphatase 2A 56 kDa regulatory subunit beta isoform [K11584]
Ppp2r5a (124961576): serine/threonine-protein phosphatase 2A 56 kDa regulatory subunit alpha isoform [K11584]
124973978: LOW QUALITY PROTEIN: serine/threonine-protein phosphatase 2A 56 kDa regulatory subunit delta isoform-like [K11584]
Ppp2r5e (124976126): serine/threonine-protein phosphatase 2A 56 kDa regulatory subunit epsilon isoform isoform X1 [K11584]
Ppp2r5c (124976854): serine/threonine-protein phosphatase 2A 56 kDa regulatory subunit gamma isoform isoform X1 [K11584]
Ppp2r5d (124988657): serine/threonine-protein phosphatase 2A 56 kDa regulatory subunit delta isoform isoform X1 [K11584]
Pkp2 (124983014): plakophilin 2 [K12642]
Abhd5 (124969198): 1-acylglycerol-3-phosphate O-acyltransferase ABHD5 isoform X1 [K13699; EC 2.3.1.51]
Col7a1 (124992666): collagen type VII alpha [K16628]
Pnpla1 (124987961): omega-hydroxyceramide transacylase-like [K16813; EC 2.3.1.296]
Gba2 (124964376): non-lysosomal glucosylceramidase isoform X1 [K17108; EC 3.2.1.45]
124971692: protein S100-A10-like [K17274]
S100a10 (124982054): protein S100-A10 [K17274]
124968484: ultra-long-chain fatty acid omega-hydroxylase isoform X1 [K17731; EC 1.14.14.177]
Tchh (124961134): trichohyalin [K18626]
Aloxe3 (124980809): hydroperoxide isomerase ALOXE3 isoform X1 [K18684; EC 4.2.1.152, 5.4.4.7]
S100a8 (124962784): protein S100-A8 [K21127]
S100a9 (124960105): protein S100-A9 [K21128]
Ephx3 (124969473): epoxide hydrolase 3 [K22368; EC 3.3.2.10]
Cdsn (124988051): corneodesmosin [K23457]
S100a1 (124979508): protein S100-A1 [K23758]
S100a2 (124960257): protein S100-A2 [K23759]
S100a3 (124976597): protein S100-A3 [K23760]
S100a4 (124960435): protein S100-A4 [K23761]
S100a5 (124977036): protein S100-A5 [K23762]
S100a6 (124958059): protein S100-A6 [K23764]
S100a12 (124966870): protein S100-A12 [K23766]
S100a16 (124988078): protein S100-A16 [K23768]
Tchhl1 (124966707): trichohyalin-like protein 1 [K23769]
Sdr9c7 (124982556): short-chain dehydrogenase/reductase family 9C member 7 [K24425; EC 1.1.1.-]
Asprv1 (124963357): retroviral-like aspartic protease 1 [K24552; EC 3.4.23.-]
Cers3 (124976987): ceramide synthase 3 [K24622; EC 2.3.1.297, 2.3.1.298]
Ivl (124960415): involucrin [K28330]
Sprr1b (124994455): cornifin-B-like [K28331]
Kazn (124988870): kazrin [K28344]
Pkp3 (124958322): plakophilin 3 [K28841]
